# Antifolate resistance - Mus musculus (house mouse)
KEGG pathway mmu01523
Organism: Mus musculus (house mouse) (Eukaryotes > Animals > Mammals > Rodents)
Class: Human Diseases > Drug resistance: antineoplastic

Since the 1940s, antifolates have played a pivotal role in drug treatment of malignant, microbial, parasitic and chronic inflammatory diseases. The molecular basis of the anti-proliferative activity of antifolates relies on inhibition of key enzymes in folate metabolism, which results in disruption of purine and thymidylate biosynthesis, inhibition of DNA replication and cell death. The anti-inflammatory properties of antifolate have been most strongly related to its ability to block the release of pro-inflammatory cytokines such as tumour necrosis factor (TNF)-alpha or interleukin (IL)-1beta. Cells may develop resistance to an antifolate drug by virtue of impaired drug transport into cells, augmented drug export, impaired activation of antifolates through polyglutamylation, augmented hydrolysis of antifolate polyglutamates, increased expression and mutation of target enzymes, and the augmentation of cellular tetrahydrofolate-cofactor pools in cells.

Interactions and regulation:
- Key: -> activation, -| inhibition, => induced expression, =| repressed expression, --- binding, -+- dissociation, ..> indirect effect, -/- lost interaction, ... state change.
- BGC 945 -| Tyms
- Plevitrexed (INN) -| Tyms
- Talotrexin ammonium (USAN) -| Dhfr
- Trimetrexate (USAN/INN) -| Dhfr
- Chuk/Ikbkb/Ikbkg -> Nfkb1/Rela (indirect effect)
- Nfkb1/Rela => Tnf; Il1b; Il6

Genes:
- Shmt2 (108037): serine hydroxymethyltransferase, mitochondrial isoform 1 [K00600; EC 2.1.2.1]
- Atic (108147): bifunctional purine biosynthesis protein ATIC [K00602; EC 2.1.2.3, 3.5.4.10]
- Chuk (12675): inhibitor of nuclear factor kappa-B kinase subunit alpha isoform 2 [K04467; EC 2.7.11.10]
- Abcc2 (12780): ATP-binding cassette sub-family C member 2 [K05666]
- Dhfr (13361): dihydrofolate reductase [K00287; EC 1.5.1.3]
- Folr1 (14275): folate receptor alpha precursor [K13649]
- Folr2 (14276): folate receptor beta precursor [K13649]
- Fpgs (14287): folylpolyglutamate synthase, mitochondrial isoform 1 precursor [K01930; EC 6.3.2.17]
- Gart (14450): trifunctional purine biosynthetic protein adenosine-3 [K11787; EC 6.3.4.13, 2.1.2.2, 6.3.3.1]
- Ggh (14590): gamma-glutamyl hydrolase precursor [K01307; EC 3.4.19.9]
- Ikbkb (16150): inhibitor of nuclear factor kappa-B kinase subunit beta isoform 1 [K07209; EC 2.7.11.10]
- Ikbkg (16151): NF-kappa-B essential modulator isoform 1 [K07210]
- Il1b (16176): interleukin-1 beta [K04519]
- Il6 (16193): interleukin-6 isoform 1 precursor [K05405]
- Abcc1 (17250): multidrug resistance-associated protein 1 isoform 1 [K05665; EC 7.6.2.3]
- Mthfr (17769): methylenetetrahydrofolate reductase (NADPH) isoform b [K25004; EC 1.5.1.53]
- Nfkb1 (18033): nuclear factor NF-kappa-B p105 subunit isoform 1 [K02580]
- Rela (19697): transcription factor p65 isoform 1 [K04735]
- Shmt1 (20425): serine hydroxymethyltransferase, cytosolic isoform 1 [K00600; EC 2.1.2.1]
- Slc19a1 (20509): reduced folate transporter [K14609]
- Tnf (21926): tumor necrosis factor isoform 1 [K03156]
- Tyms (22171): thymidylate synthase [K00560; EC 2.1.1.45]
- Mtr (238505): methionine synthase [K00548; EC 2.1.1.13]
- Abcc4 (239273): ATP-binding cassette sub-family C member 4 isoform 1 [K05673]
- Abcg2 (26357): broad substrate specificity ATP-binding cassette transporter ABCG2 [K05681]
- Abcc5 (27416): ATP-binding cassette sub-family C member 5 isoform 1 [K05668]
- Slc46a1 (52466): proton-coupled folate transporter [K14613]
- Abcc3 (76408): ATP-binding cassette sub-family C member 3 isoform 1 [K05667]
